L-histidine biosynthesis in Rodentibacter heidelbergensis

Class: Amino-acid biosynthesis. Proteins placed by automatic annotation (unreviewed entries).

Sub-pathway: L-histidine from 5-phospho-alpha-D-ribose 1-diphosphate
Step 1 of 9: ATP phosphoribosyltransferase (EC 2.4.2.17). Genes: hisG (BKK48_01015, A0A1V3IBI4)
  1-(5-phospho-beta-D-ribosyl)-ATP + diphosphate = 5-phospho-alpha-D-ribose 1-diphosphate + ATP [RHEA:18473]
Step 3 of 9: phosphoribosyl-AMP cyclohydrolase (EC 3.5.4.19); phosphoribosyl-ATP diphosphatase (EC 3.6.1.31). Genes: hisI (BKK48_00965, A0A1V3IBH4)
  1-(5-phospho-beta-D-ribosyl)-5'-AMP + H2O = 1-(5-phospho-beta-D-ribosyl)-5-[(5-phospho-beta-D-ribosylamino)methylideneamino]imidazole-4-carboxamide [RHEA:20049]
  1-(5-phospho-beta-D-ribosyl)-ATP + H2O = 1-(5-phospho-beta-D-ribosyl)-5'-AMP + diphosphate + H(+) [RHEA:22828]
Step 4 of 9: 1-(5-phosphoribosyl)-5-[(5-phosphoribosylamino)methylideneamino]imidazole-4-carboxamide isomerase (EC 5.3.1.16). Genes: hisA (BKK48_00975, A0A1V3IBH1)
  1-(5-phospho-beta-D-ribosyl)-5-[(5-phospho-beta-D-ribosylamino)methylideneamino]imidazole-4-carboxamide = 5-[(5-phospho-1-deoxy-D-ribulos-1-ylimino)methylamino]-1-(5-phospho-beta-D-ribosyl)imidazole-4-carboxamide [RHEA:15469]
Step 5 of 9: imidazole glycerol-phosphate synthase (EC 4.3.2.10). Genes: hisF (BKK48_00970, A0A1V3IBV3)
  5-[(5-phospho-1-deoxy-D-ribulos-1-ylimino)methylamino]-1-(5-phospho-beta-D-ribosyl)imidazole-4-carboxamide + L-glutamine = D-erythro-1-(imidazol-4-yl)glycerol 3-phosphate + 5-amino-1-(5-phospho-beta-D-ribosyl)imidazole-4-carboxamide + L-glutamate + H(+) [RHEA:24793]
Step 5 of 9: imidazole glycerol-phosphate synthase (EC 4.3.2.10); glutaminase (EC 3.5.1.2). Genes: hisH (BKK48_00985, A0A1V3ICM4)
  5-[(5-phospho-1-deoxy-D-ribulos-1-ylimino)methylamino]-1-(5-phospho-beta-D-ribosyl)imidazole-4-carboxamide + L-glutamine = D-erythro-1-(imidazol-4-yl)glycerol 3-phosphate + 5-amino-1-(5-phospho-beta-D-ribosyl)imidazole-4-carboxamide + L-glutamate + H(+) [RHEA:24793]
  L-glutamine + H2O = L-glutamate + NH4(+) [RHEA:15889]
Step 6 of 9: imidazoleglycerol-phosphate dehydratase (EC 4.2.1.19); histidinol-phosphatase (EC 3.1.3.15). Genes: hisB (BKK48_00995, A0A1V3IBN8)
  D-erythro-1-(imidazol-4-yl)glycerol 3-phosphate = 3-(imidazol-4-yl)-2-oxopropyl phosphate + H2O [RHEA:11040]
  L-histidinol phosphate + H2O = L-histidinol + phosphate [RHEA:14465]
Step 7 of 9: histidinol-phosphate transaminase (EC 2.6.1.9). Genes: hisC (BKK48_01000, A0A1V3IBH9), hisC (BKK48_01300, A0A1V3ICL4)
  L-histidinol phosphate + 2-oxoglutarate = 3-(imidazol-4-yl)-2-oxopropyl phosphate + L-glutamate [RHEA:23744]
Step 9 of 9: histidinol dehydrogenase (EC 1.1.1.23). Genes: hisD (BKK48_01010, A0A1V3ICG6)
  L-histidinol + 2 NAD(+) + H2O = L-histidine + 2 NADH + 3 H(+) [RHEA:20641]
